Lelliottia_amnigena_S28_bc28_testmultiplegenomes (TheMEMOLab/SalmonMicrobialGenomeAtlas_SMGA), a genome-scale metabolic model of Lelliottia amnigena: subsystems with one or two reactions
The model file names no subsystems; reactions are grouped by the subsystem or pathway that their identifiers have in BiGG, VMH, KEGG or MetaCyc, so a group may be only a fragment of its pathway.

1. diphosphate phosphohydrolase, EC 3.6.1.1
   H2O + Diphosphate -> H+ + 2 Phosphate  (cytosol)
   Genes: Lelliottia_amnigena_S28_bc28__testmultiplegenomes.RAST.CDS.4693 or Lelliottia_amnigena_S28_bc28__testmultiplegenomes.RAST.CDS.1829 or Lelliottia_amnigena_S28_bc28__testmultiplegenomes.RAST.CDS.4692
Subsystem: (aminomethyl)phosphonate degradation

1. Fe2 plus NAD plus oxidoreductase, EC 1.16.1.7
   H+ + 2 Fe2+ + NAD+ <-> 2 Iron (Fe3+) + NADH  (cytosol)
   Genes: unknown gene
Subsystem: iron reduction and absorption

1. pyruvate NAD plus 2 oxidoreductase CoA acetylating, EC 1.2.1.-, 1.2.1.M10, 1.2.4.1
   Pyruvate + NAD+ + CoA -> CO2 + NADH + Acetyl-CoA  (cytosol)
   Genes: Lelliottia_amnigena_S28_bc28__testmultiplegenomes.RAST.CDS.1545 or Lelliottia_amnigena_S28_bc28__testmultiplegenomes.RAST.CDS.1547 or Lelliottia_amnigena_S28_bc28__testmultiplegenomes.RAST.CDS.1545 or Lelliottia_amnigena_S28_bc28__testmultiplegenomes.RAST.CDS.1546
Subsystem: pyruvate fermentation to acetate and lactate I

1. pyruvate carboxy lyase acetaldehyde forming, EC 4.1.1.1
   H+ + Pyruvate -> CO2 + Acetaldehyde  (cytosol)
   Genes: Lelliottia_amnigena_S28_bc28__testmultiplegenomes.RAST.CDS.3706
Subsystem: pyruvate fermentation to ethanol II

1. acetyl CoA phosphate acetyltransferase, EC 2.3.1.8
   Phosphate + Acetyl-CoA <-> CoA + Acetyl phosphate  (cytosol)
   Genes: Lelliottia_amnigena_S28_bc28__testmultiplegenomes.RAST.CDS.3770
2. ATP acetate phosphotransferase, EC 2.7.2.1, 2.7.2.15
   ATP + Acetate <-> ADP + Acetyl phosphate  (cytosol)
   Genes: Lelliottia_amnigena_S28_bc28__testmultiplegenomes.RAST.CDS.2967 or Lelliottia_amnigena_S28_bc28__testmultiplegenomes.RAST.CDS.3771
Subsystem: Taurine and hypotaurine metabolism

1. superoxide superoxide oxidoreductase, EC 1.15.1.1
   O2 + Hydrogen peroxide -> 2 H+ + 2 Superoxide anion  (cytosol)
   Genes: Lelliottia_amnigena_S28_bc28__testmultiplegenomes.RAST.CDS.2408 or Lelliottia_amnigena_S28_bc28__testmultiplegenomes.RAST.CDS.373 or Lelliottia_amnigena_S28_bc28__testmultiplegenomes.RAST.CDS.384
Subsystem: superoxide radicals degradation

1. D Glucose 1 phosphate phosphohydrolase, EC 3.1.3.10
   H2O + D-Glucose 1-phosphate -> Phosphate + D-Glucose  (cytosol)
   Genes: Lelliottia_amnigena_S28_bc28__testmultiplegenomes.RAST.CDS.712 or Lelliottia_amnigena_S28_bc28__testmultiplegenomes.RAST.CDS.2374
Subsystem: glucose and glucose-1-phosphate degradation

1. alanine racemase, EC 5.1.1.1
   L-Alanine <-> D-Alanine  (cytosol)
   Genes: Lelliottia_amnigena_S28_bc28__testmultiplegenomes.RAST.CDS.4347 or Lelliottia_amnigena_S28_bc28__testmultiplegenomes.RAST.CDS.2002
2. D alanine D alanine ligase ADP forming, EC 6.3.2.4
   ATP + 2 D-Alanine -> H+ + ADP + Phosphate + D-Alanyl-D-alanine  (cytosol)
   Genes: Lelliottia_amnigena_S28_bc28__testmultiplegenomes.RAST.CDS.1395 or Lelliottia_amnigena_S28_bc28__testmultiplegenomes.RAST.CDS.1575
Subsystem: D-Alanine metabolism

1. Succinate acceptor oxidoreductase, EC 1.3.99.1
   H+ + FAD + Succinate -> Fumarate + FADH2  (cytosol)
   Genes: (Lelliottia_amnigena_S28_bc28__testmultiplegenomes.RAST.CDS.1015 or Lelliottia_amnigena_S28_bc28__testmultiplegenomes.RAST.CDS.1014) or Lelliottia_amnigena_S28_bc28__testmultiplegenomes.RAST.CDS.1016 or Lelliottia_amnigena_S28_bc28__testmultiplegenomes.RAST.CDS.1904 or Lelliottia_amnigena_S28_bc28__testmultiplegenomes.RAST.CDS.1905
2. propanoyl CoA NADP plus 2 oxidoreductase, EC 1.3.1.-, 1.3.1.84
   NADPH + Propenoyl-CoA <-> NADP+ + Propanoyl-CoA  (cytosol)
   Genes: Lelliottia_amnigena_S28_bc28__testmultiplegenomes.RAST.CDS.2825
Subsystem: Carbon fixation pathways in prokaryotes

1. L aspartate 1 carboxy lyase beta alanine forming, EC 4.1.1.11, 4.1.1.15
   H+ + L-Aspartate -> CO2 + Beta-Alanine  (cytosol)
   Genes: Lelliottia_amnigena_S28_bc28__testmultiplegenomes.RAST.CDS.1526
2. Pantoate beta alanine ligase AMP forming, EC 6.3.2.1
   ATP + Beta-Alanine + pant_R -> 2 H+ + Diphosphate + AMP + pnto_R  (cytosol)
   Genes: Lelliottia_amnigena_S28_bc28__testmultiplegenomes.RAST.CDS.1525
Subsystem: beta-Alanine metabolism

1. D glucose 6 phosphate NADP plus 1 oxidoreductase, EC 1.1.1.363, 1.1.1.49
   NADP+ + D-Glucose 6-phosphate -> H+ + NADPH + 6-phospho-D-glucono-1,5-lactone  (cytosol)
   Genes: Lelliottia_amnigena_S28_bc28__testmultiplegenomes.RAST.CDS.4284
Subsystem: pentose phosphate pathway (oxidative branch) I

1. UDP glucose D glucose 6 phosphate 1 alpha D glucosyltransferase, EC 2.4.1.15
   UDPglucose + D-Glucose 6-phosphate <-> UDP + Alpha,alpha'-Trehalose 6-phosphate  (cytosol)
   Genes: Lelliottia_amnigena_S28_bc28__testmultiplegenomes.RAST.CDS.4229
Subsystem: trehalose biosynthesis I

1. Phosphoenolpyruvate glycerone phosphotransferase, EC 2.7.1.121
   Phosphoenolpyruvate + Dihydroxyacetone <-> Pyruvate + Dihydroxyacetone phosphate  (cytosol)
   Genes: Lelliottia_amnigena_S28_bc28__testmultiplegenomes.RAST.CDS.3685
Subsystem: glycerol degradation V

1. 1D myo Inositol 1 phosphate phosphohydrolase, EC 3.1.3.25
   H2O + 1D-myo-Inositol 1-phosphate -> Phosphate + Myo-Inositol  (cytosol)
   Genes: Lelliottia_amnigena_S28_bc28__testmultiplegenomes.RAST.CDS.3592
2. 1D myo Inositol 4 phosphate phosphohydrolase, EC 3.1.3.25
   H2O + 1D-myo-Inositol 4-phosphate -> Phosphate + Myo-Inositol  (cytosol)
   Genes: Lelliottia_amnigena_S28_bc28__testmultiplegenomes.RAST.CDS.3592
Subsystem: Inositol phosphate metabolism

1. 4 fumarylacetoacetate fumarylhydrolase, EC 3.7.1.2
   H+ + Fumarate + Acetoacetate <-> H2O + 4 Fumarylacetoacetate  (cytosol)
   Genes: Lelliottia_amnigena_S28_bc28__testmultiplegenomes.RAST.CDS.3162
Subsystem: Tyrosine metabolism

1. Isochorismate pyruvate hydrolase, EC 3.3.2.1
   H2O + Isochorismate -> Pyruvate + 2,3-Dihydro-2,3-dihydroxybenzoate  (cytosol)
   Genes: Lelliottia_amnigena_S28_bc28__testmultiplegenomes.RAST.CDS.1133 or Lelliottia_amnigena_S28_bc28__testmultiplegenomes.RAST.CDS.1133 or Lelliottia_amnigena_S28_bc28__testmultiplegenomes.RAST.CDS.474
2. 2 3 dihydro 2 3 dihydroxybenzoate NAD plus oxidoreductase, EC 1.3.1.28
   NAD+ + 2,3-Dihydro-2,3-dihydroxybenzoate -> H+ + NADH + 2,3-Dihydroxybenzoate  (cytosol)
   Genes: Lelliottia_amnigena_S28_bc28__testmultiplegenomes.RAST.CDS.1132
Subsystem: Biosynthesis of siderophore group nonribosomal peptides

1. D arabinose 5 phosphate aldose ketose isomerase, EC 5.3.1.13
   D-Arabinose 5-phosphate <-> D-Ribulose 5-phosphate  (cytosol)
   Genes: Lelliottia_amnigena_S28_bc28__testmultiplegenomes.RAST.CDS.2890 or Lelliottia_amnigena_S28_bc28__testmultiplegenomes.RAST.CDS.3381
Subsystem: superpathway of (Kdo)2-lipid A biosynthesis

1. ATP Sedoheptulose 7 phosphate 1 phosphotransferase, EC 2.7.1.11
   ATP + Sedoheptulose 7-phosphate -> H+ + ADP + Sedoheptulose 1,7-bisphosphate  (cytosol)
   Genes: Lelliottia_amnigena_S28_bc28__testmultiplegenomes.RAST.CDS.2417
Subsystem: sedoheptulose bisphosphate bypass

1. L Aspartate 4 semialdehyde hydro lyase adding pyruvate and cyclizing, EC 4.2.1.52
   Pyruvate + L-Aspartate 4-semialdehyde -> 2 H2O + H+ + 2,3-Dihydrodipicolinate  (cytosol)
   Genes: Lelliottia_amnigena_S28_bc28__testmultiplegenomes.RAST.CDS.3651
Subsystem: L-lysine biosynthesis I

1. 2 Deoxy D glucose 6 phosphate phosphohydrolase, EC 3.1.3.68
   H2O + 2 Deoxy D glucose 6 phosphate C6H11O8P -> H+ + Phosphate + 2 Deoxy D glucose C6H12O5  (cytosol)
   Genes: Lelliottia_amnigena_S28_bc28__testmultiplegenomes.RAST.CDS.492
2. R04049, EC 1.1.1.125
   NAD+ + 2-Deoxy-D-gluconate <-> H+ + NADH + 3-Dehydro-2-deoxy-D-gluconate  (cytosol)
   Genes: Lelliottia_amnigena_S28_bc28__testmultiplegenomes.RAST.CDS.3251 or Lelliottia_amnigena_S28_bc28__testmultiplegenomes.RAST.CDS.493
Subsystem: 2-deoxy-D-glucose 6-phosphate degradation

1. 4 Nitrophenyl phosphate phosphohydrolase, EC 3.1.3.1, 3.1.3.2, 3.1.3.41
   H2O + 4-nitrophenyl phosphate(2-) -> Phosphate + 4-Nitrophenol  (cytosol)
   Genes: Lelliottia_amnigena_S28_bc28__testmultiplegenomes.RAST.CDS.1390
2. Acylamide aminohydrolase, EC 3.5.1.4
   H2O + bzam -> Ammonium + Benzoate  (cytosol)
   Genes: Lelliottia_amnigena_S28_bc28__testmultiplegenomes.RAST.CDS.1444 or Lelliottia_amnigena_S28_bc28__testmultiplegenomes.RAST.CDS.1087
Subsystem: Aminobenzoate degradation

1. Indole 3 acetamide amidohydrolase, EC 3.5.1.4
   H2O + ind3acam -> Ammonium + Indole 3 acetate  (cytosol)
   Genes: Lelliottia_amnigena_S28_bc28__testmultiplegenomes.RAST.CDS.1444 or Lelliottia_amnigena_S28_bc28__testmultiplegenomes.RAST.CDS.1087
2. R04293
   2 Amino 3 carboxymuconate semialdehyde -> H2O + Quinolinate  (cytosol)
   Genes: unknown gene
Subsystem: Tryptophan metabolism

1. ATP selenide water phosphotransferase, EC 2.7.9.3
   ATP + H2O + Selenide -> 2 H+ + Phosphate + AMP + Selenophosphate  (cytosol)
   Genes: Lelliottia_amnigena_S28_bc28__testmultiplegenomes.RAST.CDS.531
Subsystem: Selenocompound metabolism

1. R03758
   H+ + L-2-Amino-3-oxobutanoate -> CO2 + Aminoacetone  (cytosol)
   Genes: Lelliottia_amnigena_S28_bc28__testmultiplegenomes.RAST.CDS.139 or Lelliottia_amnigena_S28_bc28__testmultiplegenomes.RAST.CDS.140
Subsystem: aminopropanol phosphate biosynthesis II

1. 5 Glutamyl peptide amino acid 5 glutamyltransferase, EC 2.3.2.2
   L-Glutamate + L-3-Cyanoalanine <-> H2O + Gamma-Glutamyl-beta-cyanoalanine  (cytosol)
   Genes: Lelliottia_amnigena_S28_bc28__testmultiplegenomes.RAST.CDS.2648 or Lelliottia_amnigena_S28_bc28__testmultiplegenomes.RAST.CDS.1445
Subsystem: Cyanoamino acid metabolism

1. R05551, EC 3.5.1.4
   H2O + Acrylamide -> Ammonium + Acrylic acid  (cytosol)
   Genes: Lelliottia_amnigena_S28_bc28__testmultiplegenomes.RAST.CDS.1444 or Lelliottia_amnigena_S28_bc28__testmultiplegenomes.RAST.CDS.1087
Subsystem: Styrene degradation

1. Farnesyl diphosphate Isopentenyl diphosphate farnesyl cistransferase, EC 2.5.1.-
   Isopentenyl diphosphate + Farnesyl diphosphate -> H+ + Diphosphate + Trans,trans,cis-Geranylgeranyl diphosphate  (cytosol)
   Genes: Lelliottia_amnigena_S28_bc28__testmultiplegenomes.RAST.CDS.1490
Subsystem: rubber biosynthesis

1. FMNH2 NADP plus oxidoreductase, EC 1.5.1.-, 1.5.1.29, 1.5.1.38
   2 H+ + NADPH + FMN -> NADP+ + Reduced FMN  (cytosol)
   Genes: Lelliottia_amnigena_S28_bc28__testmultiplegenomes.RAST.CDS.780
Subsystem: Butirosin and neomycin biosynthesis

1. 2 dehydro D gluconate NADP plus 2 oxidoreductase, EC 1.1.1.274
   NADP+ + 2-Dehydro-D-gluconate <-> H+ + NADPH + 2,5-diketo-D-gluconate  (cytosol)
   Genes: Lelliottia_amnigena_S28_bc28__testmultiplegenomes.RAST.CDS.3083
Subsystem: ketogluconate metabolism

1. glycinamide ribonucleotide transformylase, EC 2.1.2.-
   ATP + Formate + N1-(5-Phospho-D-ribosyl)glycinamide -> H+ + ADP + Phosphate + N2-Formyl-N1-(5-phospho-D-ribosyl)glycinamide  (cytosol)
   Genes: Lelliottia_amnigena_S28_bc28__testmultiplegenomes.RAST.CDS.4287
Subsystem: superpathway of purine nucleotides de novo biosynthesis II

1. S hydroxymethylglutathione NADP plus oxidoreductase, EC 1.1.1.284
   NADP+ + Hydroxymethylglutathione <-> H+ + NADPH + S-Formylglutathione  (cytosol)
   Genes: Lelliottia_amnigena_S28_bc28__testmultiplegenomes.RAST.CDS.99
Subsystem: formaldehyde oxidation II (glutathione-dependent)

1. S adenosyl L methionine uroporphyrinogen III C methyltransferase, EC 2.1.1.107
   S-Adenosyl-L-methionine + Uroporphyrinogen III <-> H+ + S-Adenosyl-L-homocysteine + pre1  (cytosol)
   Genes: Lelliottia_amnigena_S28_bc28__testmultiplegenomes.RAST.CDS.2712
2. S adenosyl L methionine precorrin 1 C methyltransferase, EC 2.1.1.107
   S-Adenosyl-L-methionine + pre1 <-> S-Adenosyl-L-homocysteine + Dihydrosirohydrochlorin  (cytosol)
   Genes: Lelliottia_amnigena_S28_bc28__testmultiplegenomes.RAST.CDS.2712
Subsystem: adenosylcobalamin biosynthesis II (aerobic)

1. geranylgeranyl diphosphate isopentenyl diphosphate transtransferase, EC 2.5.1.81
   Isopentenyl diphosphate + Geranylgeranyl diphosphate -> H+ + Diphosphate + All trans Pentaprenyl diphosphate  (cytosol)
   Genes: Lelliottia_amnigena_S28_bc28__testmultiplegenomes.RAST.CDS.2900
Subsystem: ophiobolin F biosynthesis

1. RXN0 1683cemaizeexpGLYCEROL
   Glycerol [cytosol] <-> Glycerol [extracellular space]
   Genes: Lelliottia_amnigena_S28_bc28__testmultiplegenomes.RAST.CDS.2427
Subsystem: glycerol degradation I

1. acyl coenzyme A ligase, EC 6.2.1.3
   ATP + CoA + Tetradecanoate (n-C14:0) -> H+ + Diphosphate + AMP + Tetradecanoyl-CoA (n-C14:0CoA)  (cytosol)
   Genes: Lelliottia_amnigena_S28_bc28__testmultiplegenomes.RAST.CDS.321 or Lelliottia_amnigena_S28_bc28__testmultiplegenomes.RAST.CDS.4333 or Lelliottia_amnigena_S28_bc28__testmultiplegenomes.RAST.CDS.320
2. acyl coenzyme A ligase, EC 6.2.1.3
   ATP + CoA + Octadecanoate (n-C18:0) -> H+ + Diphosphate + AMP + Stearoyl-CoA (n-C18:0CoA)  (cytosol)
   Genes: Lelliottia_amnigena_S28_bc28__testmultiplegenomes.RAST.CDS.4333 or Lelliottia_amnigena_S28_bc28__testmultiplegenomes.RAST.CDS.321 or Lelliottia_amnigena_S28_bc28__testmultiplegenomes.RAST.CDS.320
Subsystem: long-chain fatty acid activation

1. S ribosylhomocysteine lyase, EC 4.4.1.21
   S-Ribosyl-L-homocysteine -> 4,5-dihydroxy-2,3-pentanedione + L-Homocysteine  (cytosol)
   Genes: Lelliottia_amnigena_S28_bc28__testmultiplegenomes.RAST.CDS.3395
Subsystem: S-adenosyl-L-methionine cycle I

1. ATP lipoate adenylyltransferase, EC 2.7.7.63
   ATP + Lipoate -> Diphosphate + Lipoyl-AMP(1-)  (cytosol)
   Genes: Lelliottia_amnigena_S28_bc28__testmultiplegenomes.RAST.CDS.1675
2. ATP lipoate adenylyltransferase, EC 2.7.7.63
   ATP + Lipoate -> Diphosphate + Lipoyl-AMP(1-)  (cytosol)
   Genes: Lelliottia_amnigena_S28_bc28__testmultiplegenomes.RAST.CDS.1675
Subsystem: Lipoic acid metabolism

1. acyl acyl carrier protein synthetase n C10 0, EC 6.2.1.20
   ATP + ACP + Decanoate (n-C10:0) -> H+ + Diphosphate + AMP + Decanoyl-ACP (n-C10:0ACP)  (cytosol)
   Genes: Lelliottia_amnigena_S28_bc28__testmultiplegenomes.RAST.CDS.3273 or Lelliottia_amnigena_S28_bc28__testmultiplegenomes.RAST.CDS.622 or Lelliottia_amnigena_S28_bc28__testmultiplegenomes.RAST.CDS.3273
Subsystem: 9-decynoate biosynthesis

1. RXN0 5228c, EC 5.1.1.-, 5.1.1.20
   L-alanine-D-glutamate <-> L-alanine-L-glutamate  (cytosol)
   Genes: Lelliottia_amnigena_S28_bc28__testmultiplegenomes.RAST.CDS.4570
Subsystem: muropeptide degradation

1. F1 ATPase, EC 3.6.3.14, 7.1.2.2
   ADP [cytosol] + Phosphate [cytosol] + 4 H+ [extracellular space] <-> ATP [cytosol] + H2O [cytosol] + 3 H+ [cytosol]
   Genes: Lelliottia_amnigena_S28_bc28__testmultiplegenomes.RAST.CDS.2324 or Lelliottia_amnigena_S28_bc28__testmultiplegenomes.RAST.CDS.2325 or (Lelliottia_amnigena_S28_bc28__testmultiplegenomes.RAST.CDS.2320 and Lelliottia_amnigena_S28_bc28__testmultiplegenomes.RAST.CDS.2323 and Lelliottia_amnigena_S28_bc28__testmultiplegenomes.RAST.CDS.2319 and Lelliottia_amnigena_S28_bc28__testmultiplegenomes.RAST.CDS.2322 and Lelliottia_amnigena_S28_bc28__testmultiplegenomes.RAST.CDS.2321 and Lelliottia_amnigena_S28_bc28__testmultiplegenomes.RAST.CDS.2327) or Lelliottia_amnigena_S28_bc28__testmultiplegenomes.RAST.CDS.2326
Subsystem: ATP biosynthesis

1. S dihydroorotate quinone oxidoreductase, EC 1.3.3.1, 1.3.5.2
   dhor_S + Ubiquinone-8 -> Orotate + Ubiquinol-8  (cytosol)
   Genes: Lelliottia_amnigena_S28_bc28__testmultiplegenomes.RAST.CDS.778 or Lelliottia_amnigena_S28_bc28__testmultiplegenomes.RAST.CDS.777
Subsystem: superpathway of histidine, purine, and pyrimidine biosynthesis

1. lauroyl CoA hydrolase, EC 3.1.2.2
   H2O + Dodecanoyl-CoA (n-C12:0CoA) -> H+ + CoA + Dodecanoate (n-C12:0)  (cytosol)
   Genes: Lelliottia_amnigena_S28_bc28__testmultiplegenomes.RAST.CDS.1317
Subsystem: sporopollenin precursors biosynthesis

1. Stearoyl CoA hydrolase, EC 3.1.2.2
   H2O + Stearoyl-CoA (n-C18:0CoA) -> H+ + CoA + Octadecanoate (n-C18:0)  (cytosol)
   Genes: Lelliottia_amnigena_S28_bc28__testmultiplegenomes.RAST.CDS.1317
Subsystem: Biosynthesis of unsaturated fatty acids

1. FHLMULTI RXNc
   H+ + Formate -> CO2 + Hydrogen  (cytosol)
   Genes: Lelliottia_amnigena_S28_bc28__testmultiplegenomes.RAST.CDS.3365 or Lelliottia_amnigena_S28_bc28__testmultiplegenomes.RAST.CDS.3366 or Lelliottia_amnigena_S28_bc28__testmultiplegenomes.RAST.CDS.3368 or Lelliottia_amnigena_S28_bc28__testmultiplegenomes.RAST.CDS.3367 or Lelliottia_amnigena_S28_bc28__testmultiplegenomes.RAST.CDS.3369 or Lelliottia_amnigena_S28_bc28__testmultiplegenomes.RAST.CDS.3364
Subsystem: mixed acid fermentation

1. sn glycerol 3 phosphate ubiquinone 8 oxidoreductase, EC 1.1.5.3, 1.1.99.5
   Glycerol 3-phosphate + Ubiquinone-8 -> Dihydroxyacetone phosphate + Ubiquinol-8  (cytosol)
   Genes: Lelliottia_amnigena_S28_bc28__testmultiplegenomes.RAST.CDS.2664 or Lelliottia_amnigena_S28_bc28__testmultiplegenomes.RAST.CDS.3807 or (Lelliottia_amnigena_S28_bc28__testmultiplegenomes.RAST.CDS.3808 and Lelliottia_amnigena_S28_bc28__testmultiplegenomes.RAST.CDS.3809)
2. anaerobic glycerol 3 phosphate dehydrogenase, EC 1.1.5.3, 1.1.99.5
   Glycerol 3-phosphate + 2-Demethylmenaquinone 8 -> Dihydroxyacetone phosphate + 2-Demethylmenaquinol 8  (cytosol)
   Genes: Lelliottia_amnigena_S28_bc28__testmultiplegenomes.RAST.CDS.2664 or (Lelliottia_amnigena_S28_bc28__testmultiplegenomes.RAST.CDS.3809 and Lelliottia_amnigena_S28_bc28__testmultiplegenomes.RAST.CDS.3808)
Subsystem: glycerol-3-phosphate to cytochrome bo oxidase electron transfer

1. S methylmethionine homocysteine transmethylase, EC 2.1.1.10
   L-Homocysteine + S-Methyl-L-methionine <-> H+ + 2 L-Methionine  (cytosol)
   Genes: Lelliottia_amnigena_S28_bc28__testmultiplegenomes.RAST.CDS.1416
Subsystem: L-methionine salvage from L-homocysteine

1. RXN0 5118c, EC 2.4.-.-
   3 H+ + ADP-L-glycero-D-manno-heptose + KDO(2)-lipid (A) <-> ADP + Heptosyl-kdo2-lipidA  (cytosol)
   Genes: Lelliottia_amnigena_S28_bc28__testmultiplegenomes.RAST.CDS.2162
2. RXN0 5061c, EC 2.-.-.-
   ADP-L-glycero-D-manno-heptose + Heptosyl-kdo2-lipidA <-> ADP + Heptosyl-heptosyl-kdo2-lipidA  (cytosol)
   Genes: Lelliottia_amnigena_S28_bc28__testmultiplegenomes.RAST.CDS.2161 or Lelliottia_amnigena_S28_bc28__testmultiplegenomes.RAST.CDS.2160
Subsystem: Lipid A-core biosynthesis (E. coli K-12)

1. DLACTDEHYDROGFAD RXNcmetaexpCPD 9956, EC 1.1.-.-, 1.1.2.4, 1.1.5.-
   D-Lactate + Ubiquinone-8 -> Pyruvate + Ubiquinol-8  (cytosol)
   Genes: Lelliottia_amnigena_S28_bc28__testmultiplegenomes.RAST.CDS.134 or Lelliottia_amnigena_S28_bc28__testmultiplegenomes.RAST.CDS.3893
Subsystem: superpathway of methylglyoxal degradation

1. FAD dependent malate dehydrogenase, EC 1.1.5.4, 1.1.99.16
   L-Malate + Ubiquinone-8 -> Oxaloacetate + Ubiquinol-8  (cytosol)
   Genes: Lelliottia_amnigena_S28_bc28__testmultiplegenomes.RAST.CDS.3832
Subsystem: TCA cycle VII (acetate-producers)

1. dihydronicotinamide adenine dinucleotide coenzyme Q reductase, EC 1.6.5.2, 1.6.5.3, 1.6.5.9
   H+ + NADH + Ubiquinone-8 -> NAD+ + Ubiquinol-8  (cytosol)
   Genes: (Lelliottia_amnigena_S28_bc28__testmultiplegenomes.RAST.CDS.605 or Lelliottia_amnigena_S28_bc28__testmultiplegenomes.RAST.CDS.4691) or Lelliottia_amnigena_S28_bc28__testmultiplegenomes.RAST.CDS.2004 or Lelliottia_amnigena_S28_bc28__testmultiplegenomes.RAST.CDS.4631
2. fumarate reductase complex ie FRD involved in anaerobic respiration repressed in aerobic respiration, EC 1.3.5.1, 1.3.99.1
   Succinate + Ubiquinone-8 -> Fumarate + Ubiquinol-8  (cytosol)
   Genes: Lelliottia_amnigena_S28_bc28__testmultiplegenomes.RAST.CDS.1902 or (Lelliottia_amnigena_S28_bc28__testmultiplegenomes.RAST.CDS.1905 and (Lelliottia_amnigena_S28_bc28__testmultiplegenomes.RAST.CDS.1015 or Lelliottia_amnigena_S28_bc28__testmultiplegenomes.RAST.CDS.1014) and Lelliottia_amnigena_S28_bc28__testmultiplegenomes.RAST.CDS.1016 and Lelliottia_amnigena_S28_bc28__testmultiplegenomes.RAST.CDS.1904) or Lelliottia_amnigena_S28_bc28__testmultiplegenomes.RAST.CDS.1012 or Lelliottia_amnigena_S28_bc28__testmultiplegenomes.RAST.CDS.1013 or Lelliottia_amnigena_S28_bc28__testmultiplegenomes.RAST.CDS.1903
Subsystem: aerobic respiration I (cytochrome c)

1. pyruvic cytochrome b1 dehydrogenase, EC 1.2.2.2, 1.2.5.1
   H2O + Pyruvate + Ubiquinone-8 -> CO2 + Acetate + Ubiquinol-8  (cytosol)
   Genes: Lelliottia_amnigena_S28_bc28__testmultiplegenomes.RAST.CDS.860
Subsystem: pyruvate to cytochrome bo oxidase electron transfer

1. SPERMACTRAN RXNc, EC 2.3.1.57
   Acetyl-CoA + Spermidine -> H+ + CoA + N1-Acetylspermidine  (cytosol)
   Genes: Lelliottia_amnigena_S28_bc28__testmultiplegenomes.RAST.CDS.151
Subsystem: spermine and spermidine degradation I

1. acyl CoA sn glycerol 3 phosphate 1 O acyltransferase, EC 2.3.1.15
   Glycerol 3-phosphate + Stearoyl-CoA (n-C18:0CoA) -> CoA + 1-octadecanoyl-sn-glycerol 3-phosphate  (cytosol)
   Genes: Lelliottia_amnigena_S28_bc28__testmultiplegenomes.RAST.CDS.2014
Subsystem: superpathway of phospholipid biosynthesis I (bacteria)

1. RXN 3341c, EC 1.1.1.343, 1.1.1.44
   NAD+ + 6-Phospho-D-gluconate -> CO2 + NADH + D-Ribulose 5-phosphate  (cytosol)
   Genes: Lelliottia_amnigena_S28_bc28__testmultiplegenomes.RAST.CDS.4007
Subsystem: heterolactic fermentation

1. thiamin phosphate synthase, EC 2.5.1.3
   2 H+ + 2-Methyl-4-amino-5-hydroxymethylpyrimidine diphosphate + 2-[(2R,5Z)-2-Carboxy-4-methylthiazol-5(2H)-ylidene]ethyl phosphate -> Diphosphate + CO2 + Thiamin monophosphate  (cytosol)
   Genes: Lelliottia_amnigena_S28_bc28__testmultiplegenomes.RAST.CDS.2059
Subsystem: thiamine diphosphate biosynthesis I (E. coli)

1. octanoyl GcvH transferase, EC 2.3.1.181
   Octanoyl-ACP (n-C8:0ACP) + Gcv-H <-> H+ + ACP + N(6)-octanoyl-L-lysine residue  (cytosol)
   Genes: Lelliottia_amnigena_S28_bc28__testmultiplegenomes.RAST.CDS.1082
Subsystem: lipoate biosynthesis and incorporation III (Bacillus)

1. RXN 8243c
   Hydrogen peroxide + 6-Amino-2-oxohexanoate -> H2O + CO2 + 5-Aminopentanoate  (cytosol)
   Genes: unknown gene
Subsystem: L-lysine degradation VII

1. ATP ThiS adenylyltransferase, EC 2.7.7.73, 2.7.7.M15
   Diphosphate + Adenylated-ThiS-Proteins -> ATP + C-terminal Gly-Gly residue  (cytosol)
   Genes: Lelliottia_amnigena_S28_bc28__testmultiplegenomes.RAST.CDS.2060
2. thiazole synthase, EC 2.8.1.10
   2 H2O + H+ + 2-[(2R,5Z)-2-Carboxy-4-methylthiazol-5(2H)-ylidene]ethyl phosphate + C-terminal Gly-Gly residue -> 1-deoxy-D-xylulose 5-phosphate + imogly + C-terminal Gly-NH-CH(2)-C(O)SH residue  (cytosol)
   Genes: Lelliottia_amnigena_S28_bc28__testmultiplegenomes.RAST.CDS.2062
Subsystem: thiazole biosynthesis II (aerobic bacteria)

1. MobA, EC 2.7.7.77
   GTP + Mo-molybdopterin <-> Diphosphate + MGD  (cytosol)
   Genes: Lelliottia_amnigena_S28_bc28__testmultiplegenomes.RAST.CDS.2346
Subsystem: guanylyl molybdenum cofactor biosynthesis

1. maltodextrin phosphorylase, EC 2.4.1.1
   Phosphate + Maltotetraose -> D-Glucose 1-phosphate + Maltotriose  (cytosol)
   Genes: Lelliottia_amnigena_S28_bc28__testmultiplegenomes.RAST.CDS.2663 or (Lelliottia_amnigena_S28_bc28__testmultiplegenomes.RAST.CDS.2672 or Lelliottia_amnigena_S28_bc28__testmultiplegenomes.RAST.CDS.2671)
Subsystem: glycogen degradation I

1. RXN0 5306c, EC 5.1.3.-, 5.1.3.32
   alpha-L-Rhamnose <-> beta-L-Rhamnose  (cytosol)
   Genes: Lelliottia_amnigena_S28_bc28__testmultiplegenomes.RAST.CDS.2394
Subsystem: superpathway of fucose and rhamnose degradation

1. RXN0 6732c, EC 2.7.8.37
   ATP + (methyl)phosphonate -> Adenine + RPnTP  (cytosol)
   Genes: Lelliottia_amnigena_S28_bc28__testmultiplegenomes.RAST.CDS.1952 or Lelliottia_amnigena_S28_bc28__testmultiplegenomes.RAST.CDS.1953 or Lelliottia_amnigena_S28_bc28__testmultiplegenomes.RAST.CDS.1956 or Lelliottia_amnigena_S28_bc28__testmultiplegenomes.RAST.CDS.1951
2. RXN0 6733c, EC 3.6.1.63
   H2O + RPnTP -> 2 H+ + Diphosphate + 1-O-(methylphosphinato)-5-O-phosphonato-alpha-D-ribofuranose  (cytosol)
   Genes: Lelliottia_amnigena_S28_bc28__testmultiplegenomes.RAST.CDS.1957
Subsystem: Phosphonate and phosphinate metabolism

1. L lysine 8 amino 7 oxononanoate aminotransferase, EC 2.6.1.105
   L-Lysine + 8-Amino-7-oxononanoate <-> 7,8-Diaminononanoate + L 2 Aminoadipate 6 semialdehyde  (cytosol)
   Genes: Lelliottia_amnigena_S28_bc28__testmultiplegenomes.RAST.CDS.969
Subsystem: biotin biosynthesis II

1. R_rxn41683
   H+ + M02488 + Mo-molybdopterin <-> H2O + bis(molybdenum cofactor)  (cytosol)
   Genes: Lelliottia_amnigena_S28_bc28__testmultiplegenomes.RAST.CDS.2346
2. R_rxn44539, EC 2.7.7.77
   2 GTP + bis(molybdenum cofactor) <-> 2 Diphosphate + bis(guanylyl molybdopterin) cofactor  (cytosol)
   Genes: Lelliottia_amnigena_S28_bc28__testmultiplegenomes.RAST.CDS.2346
Subsystem: bis(guanylyl molybdenum cofactor) biosynthesis

1. R_rxn42709, EC 4.1.99.19
   NADPH + S-Adenosyl-L-methionine + L-Tyrosine <-> NADP+ + L-Methionine + 5'-Deoxyadenosine + imogly + P-Cresol  (cytosol)
   Genes: Lelliottia_amnigena_S28_bc28__testmultiplegenomes.RAST.CDS.2063
Subsystem: thiazole biosynthesis I (facultative anaerobic bacteria)

1. arsenite proton antiport
   H+ [extracellular space] + Arsenite [cytosol] <-> H+ [cytosol] + Arsenite [extracellular space]
   Genes: Lelliottia_amnigena_S28_bc28__testmultiplegenomes.RAST.CDS.468
Subsystem: arsenic detoxification (yeast)

1. R_rxn43581, EC 1.17.7.3
   H2O + 1-hydroxy-2-methyl-2-(E)-butenyl 4-diphosphate + Oxidized-flavodoxins <-> 2 H+ + 2-C-methyl-D-erythritol 2,4-cyclodiphosphate + Reduced-flavodoxins  (cytosol)
   Genes: Lelliottia_amnigena_S28_bc28__testmultiplegenomes.RAST.CDS.3614
Subsystem: methylerythritol phosphate pathway I

1. R_rxn46184, EC 1.2.7.12
   H2O + 2 Oxidized ferredoxin + Formyl-methanofurans <-> H+ + CO2 + 2 Reduced ferredoxin + Methanofurans  (cytosol)
   Genes: Lelliottia_amnigena_S28_bc28__testmultiplegenomes.RAST.CDS.2308
Subsystem: methanogenesis from H2 and CO2

1. R_rxn46694, EC 2.5.1.129
   Reduced FMN + DMAP <-> Phosphate + 3,3,4,5-tetramethyl-7-[(2S,3S,4R)-2,3,4-trihydroxy-5-(phosphonatooxy)pentyl]-2,3-dihydro-1H,7H-naphtho[1,8-fg]pteridine-9,11(8H,10H)-dione  (cytosol)
   Genes: Lelliottia_amnigena_S28_bc28__testmultiplegenomes.RAST.CDS.3746
Subsystem: prenylated FMNH2 biosynthesis